Organism: Aurantiacibacter arachoides. Proteins placed by automatic annotation (unreviewed entries).

Member: phosphatidylglycerol--prolipoprotein diacylglyceryl transferase (EC 2.5.1.145). Genes: lgt (GRI62_00305, A0A844ZYN2)
  L-cysteinyl-[prolipoprotein] + a 1,2-diacyl-sn-glycero-3-phospho-(1'-sn-glycerol) = an S-1,2-diacyl-sn-glyceryl-L-cysteinyl-[prolipoprotein] + sn-glycerol 1-phosphate + H(+) [RHEA:56712]

Pathway: lipoprotein biosynthesis (diacylglyceryl transfer) (protein modification) in Aurantiacibacter arachoides.
